Organism: Trifolium pratense
Source: MapMan bin assignment (PLAZA 5.0)

Genes assigned to this bin (2):
- TPR.G21729
- TPR.G31806

MapMan bin: Protein biosynthesis > translation initiation > Pre-Initiation Complex (PIC) module > eIF2 Met-tRNA binding factor activity > eIF2-regulatory factor (eIF5C)
Identifier: 17.4.1.2.4
Parent bin: Protein biosynthesis > translation initiation > Pre-Initiation Complex (PIC) module > eIF2 Met-tRNA binding factor activity
